MapMan bin: Protein homeostasis > protein quality control > smallHsp holdase chaperone activities > class-C-IV protein
Species: Glycine max
Database: MapMan bin assignment (PLAZA 5.0)
Identifier: 19.1.8.4
Parent bin: Protein homeostasis > protein quality control > smallHsp holdase chaperone activities

Genes assigned to this bin (2):
- LOC100797426 (18.5 kDa class I heat shock protein)
- LOC100305751 (putative heat shock protein)
